Protein neddylation in Sodiomyces alkalinus F11

Class: Protein modification. Proteins placed by automatic annotation (unreviewed entries).

Other members. Genes: SODALDRAFT_340597 (A0A3N2PRY6), SODALDRAFT_340013 (A0A3N2PW42)
